One subsystem of EMBL GEMs Clostridium chromiireducens DSM 23318, a genome-scale metabolic model of Clostridium chromiireducens DSM 23318: 3 reactions and 4 genes.
The model file names no subsystems; reactions are grouped by the subsystem or pathway that their identifiers have in BiGG, VMH, KEGG or MetaCyc, so a group may be only a fragment of its pathway.

reaction | equation | compartment | EC | gene rule | PMID
Glycolate oxidase | Glycolate + O2 => Glyoxylate + Hydrogen peroxide | cytosol | 1.1.3.15 | WP_079439183.1 or WP_079439198.1 | -
Glyoxylate oxidase | Glyoxylate + H2O + NAD+ => 2 H+ + NADH + Oxalate | cytosol | - | WP_079439220.1 | -
Glycine oxidase | Glycine + H2O + O2 => Glyoxylate + Hydrogen peroxide + Ammonium | cytosol | 1.4.3.19, 1.4.3.3 | WP_079438842.1 | -

Genes: WP_079439220.1, WP_079439183.1, WP_079439198.1, WP_079438842.1

Subsystem: Glyoxylate and dicarboxylate metabolism